Prion disease - Tachyglossus aculeatus (Australian echidna)
KEGG pathway tacu05020
Organism: Tachyglossus aculeatus (Australian echidna) (Eukaryotes > Animals > Mammals > Monotremata)
Projected from a reference pathway through KEGG orthologs, so not all of it need apply to this organism.
Only part of this genome's gene assignments is listed here.
Class: Human Diseases > Neurodegenerative disease

## Interactions and regulation (reference wiring, genes placed by orthology)
  PRNP changes state to PRNP.
  PRNP binds NCAM1/NCAM2 and LAMC1.
  PRNP activates STIP1 and FYN.
  PRNP indirectly activates SOD1.
  PRNP indirectly inhibits BAX.
  STIP1 activates 3',5'-Cyclic AMP.
  3',5'-Cyclic AMP activates PRKACB/PRKACA.
  PRNP binds HSPA5.
  Calcium cation activates PPP3CB group (PPP3CB, PPP3CC, PPP3CA, PPP3R1).
  PPP3CB group activates BAD by dephosphorylation.
  PRNP inhibits HSPA5.
  PRNP indirectly activates RYR1/RYR2/RYR3 and ITPR1/ITPR2/ITPR3.
  HSPA5 inhibits EIF2AK3.
  EIF2AK3 activates EIF2S1.
  EIF2S1 activates ATF4.
  ATF4 induces expression of DDIT3.
  PRNP inhibits CACNA1B group (CACNA1B, CACNA1C, CACNA1D, CACNA1F, CACNA1S).
  PRNP inhibits the complex of PSMA6 group (PSMA6, PSMA2, PSMA4, PSMA7, PSMA5, PSMA1, PSMA3, PSMB6, PSMB7, PSMB3, PSMB2, PSMB5, PSMB1, PSMB4) + PSMC2 group (PSMC2, PSMC1, PSMC4, PSMC6, PSMC3, PSMC5, PSMD2, PSMD1, PSMD3, PSMD9, PSMD12, PSMD11, PSMD6, PSMD7, PSMD13, PSMD14, PSMD8, ADRM1, SEM1, 119925243 [PSMC3]).
  APAF1 activates CASP9.
  CASP9 activates CASP3.
  PRNP changes state to PRNP.
  PRNP changes state to PRNP.
  PRNP indirectly activates NOTCH1.
  PRNP activates CAV1 group (CAV1, CAV2, CAV3, 119929472 [CAV2]).
  CAV1 group activates FYN.
  FYN activates PIK3CB group (PIK3CB, PIK3CD, PIK3CA, PIK3R1, PIK3R2, 119939968 [PIK3R1_2_3]).
  PIK3CB group activates PRKCD.
  PRKCD activates the complex of CYBB + 119934637 [CYBA] + NCF1 + NCF2 + RAC1/RAC2 + NCF4.
  The complex of CYBB + 119934637 [CYBA] + NCF1 + NCF2 + RAC1/RAC2 + NCF4 activates MAPK3.
  The complex of CYBB + 119934637 [CYBA] + NCF1 + NCF2 + RAC1/RAC2 + NCF4 activates Hydrogen peroxide/Superoxide.
  MAPK3 activates CREB1 group (CREB1, ATF2, ATF4, CREB3, CREB3L2, CREB3L1, CREB3L4, CREB3L3, CREB5, ATF6B).
  CREB1 group induces expression of EGR1.
  PRNP activates GSK3B and CSNK2A1/CSNK2A2/CSNK2B.
  CSNK2A1/CSNK2A2/CSNK2B inhibits KIF5C group (KIF5C, KIF5A, KIF5B, KLC1, KLC4, KLC2, KLC3) by phosphorylation.
  GSK3B inhibits KIF5C group by phosphorylation.

## Genes
  SDHA (119949231): succinate dehydrogenase (ubiquinone) flavoprotein subunit [K00234; EC 1.3.5.1]
  SDHB (119928704): succinate dehydrogenase (ubiquinone) iron-sulfur subunit [K00235; EC 1.3.5.1]
  SDHC (119947106): succinate dehydrogenase (ubiquinone) cytochrome b560 subunit [K00236]
  SDHD (119934483): succinate dehydrogenase (ubiquinone) membrane anchor subunit [K00237]
  119935129: ubiquinol-cytochrome c reductase iron-sulfur subunit [K00411; EC 7.1.1.8]
  119940230: ubiquinol-cytochrome c reductase cytochrome c1 subunit [K00413]
  119950306: ubiquinol-cytochrome c reductase core subunit 1 [K00414]
  119942479: ubiquinol-cytochrome c reductase core subunit 2 [K00415]
  119940254: ubiquinol-cytochrome c reductase subunit 6 [K00416]
  119919458: ubiquinol-cytochrome c reductase subunit 8 [K00418]
  119942583: ubiquinol-cytochrome c reductase subunit 9 [K00419]
  119949451: ubiquinol-cytochrome c reductase subunit 10 [K00420]
  PIK3CB (119925316): phosphatidylinositol-4,5-bisphosphate 3-kinase catalytic subunit alpha/beta/delta [K00922; EC 2.7.1.153]
  PIK3CD (119928657): phosphatidylinositol-4,5-bisphosphate 3-kinase catalytic subunit alpha/beta/delta [K00922; EC 2.7.1.153]
  PIK3CA (119950473): phosphatidylinositol-4,5-bisphosphate 3-kinase catalytic subunit alpha/beta/delta [K00922; EC 2.7.1.153]
  APAF1 (119936780): apoptotic protease-activating factor [K02084]
  ATP5PB (119930909): F-type H+-transporting ATPase subunit b [K02127]
  ATP5MC3 (119932317): F-type H+-transporting ATPase subunit c [K02128]
  ATP5MC2 (119933421): F-type H+-transporting ATPase subunit c [K02128]
  ATP5MC1 (119934641): F-type H+-transporting ATPase subunit c [K02128]
  ATP5PF (119945089): F-type H+-transporting ATPase subunit 6 [K02131]
  ATP5F1A (119925480): F-type H+-transporting ATPase subunit alpha [K02132]
  ATP5F1B (119933638): F-type H+-transporting ATPase subunit beta [K02133; EC 7.1.2.2]
  ATP5F1D (119950408): F-type H+-transporting ATPase subunit delta [K02134]
  ATP5F1E (119931537): F-type H+-transporting ATPase subunit epsilon [K02135]
  ATP5F1C (119921053): F-type H+-transporting ATPase subunit gamma [K02136]
  ATP5PO (119945181): F-type H+-transporting ATPase subunit O [K02137]
  ATP5PD (119921989): F-type H+-transporting ATPase subunit d [K02138]
  BAD (119943754): Bcl-2-antagonist of cell death [K02158]
  BAX (119933361): apoptosis regulator BAX [K02159]
  CASP3 (119935767): caspase 3 [K02187; EC 3.4.22.56]
  119946140: cytochrome c oxidase subunit 5a [K02264]
  119934551: cytochrome c oxidase subunit 5b [K02265]
  119942579: cytochrome c oxidase subunit 6A2, mitochondrial [K02266]
  119945757: cytochrome c oxidase subunit 6b [K02267]
  119926536: cytochrome c oxidase subunit 6c [K02268]
  119929859: cytochrome c oxidase subunit 7b [K02271]
  119944653: cytochrome c oxidase subunit 7c [K02272]
  NOTCH1 (119927294): Notch 1 [K02599]
  119939968: phosphoinositide-3-kinase regulatory subunit alpha/beta/delta [K02649]
  PIK3R1 (119944606): phosphoinositide-3-kinase regulatory subunit alpha/beta/delta [K02649]
  PIK3R2 (119950141): phosphoinositide-3-kinase regulatory subunit alpha/beta/delta [K02649]
  PSMA1 (119943859): 20S proteasome subunit alpha 6 [K02725; EC 3.4.25.1]
  PSMA2 (119940403): 20S proteasome subunit alpha 2 [K02726; EC 3.4.25.1]
  PSMA3 (119937109): 20S proteasome subunit alpha 7 [K02727; EC 3.4.25.1]
  PSMA4 (119945815): 20S proteasome subunit alpha 3 [K02728; EC 3.4.25.1]
  PSMA5 (119930922): 20S proteasome subunit alpha 5 [K02729; EC 3.4.25.1]
  PSMA6 (119936841): 20S proteasome subunit alpha 1 [K02730; EC 3.4.25.1]
  PSMA7 (119931822): 20S proteasome subunit alpha 4 [K02731; EC 3.4.25.1]
  PSMB1 (119940802): 20S proteasome subunit beta 6 [K02732; EC 3.4.25.1]
  PSMB2 (119938161): 20S proteasome subunit beta 4 [K02734; EC 3.4.25.1]
  PSMB3 (119934516): 20S proteasome subunit beta 3 [K02735; EC 3.4.25.1]
  PSMB4 (119947131): 20S proteasome subunit beta 7 [K02736; EC 3.4.25.1]
  PSMB5 (119921000): 20S proteasome subunit beta 5 [K02737; EC 3.4.25.1]
  PSMB6 (119947153): 20S proteasome subunit beta 1 [K02738; EC 3.4.25.1]
  PSMB7 (119927368): 20S proteasome subunit beta 2 [K02739; EC 3.4.25.1]
  PSMD2 (119926376): 26S proteasome regulatory subunit N1 [K03028]
  PSMD14 (119932283): 26S proteasome regulatory subunit N11 [K03030]
  PSMD8 (119945996): 26S proteasome regulatory subunit N12 [K03031]
  PSMD1 (119922569): 26S proteasome regulatory subunit N2 [K03032]
  PSMD3 (119934876): 26S proteasome regulatory subunit N3 [K03033]
  PSMD12 (119937744): 26S proteasome regulatory subunit N5 [K03035]
  PSMD11 (119934896): 26S proteasome regulatory subunit N6 [K03036]
  PSMD6 (119950198): 26S proteasome regulatory subunit N7 [K03037]
  PSMD7 (119934966): 26S proteasome regulatory subunit N8 [K03038]
  PSMD13 (119943371): 26S proteasome regulatory subunit N9 [K03039]
  PSMC2 (119921103): 26S proteasome regulatory subunit T1 [K03061]
  PSMC1 (119928346): 26S proteasome regulatory subunit T2 [K03062]
  PSMC4 (119945738): 26S proteasome regulatory subunit T3 [K03063]
  PSMC6 (119937001): 26S proteasome regulatory subunit T4 [K03064]
  119925243: 26S proteasome regulatory subunit T5 [K03065]
  PSMC3 (119943349): 26S proteasome regulatory subunit T5 [K03065]
  PSMC5 (119934423): 26S proteasome regulatory subunit T6 [K03066]
  GSK3B (119938249): glycogen synthase kinase 3 beta [K03083; EC 2.7.11.26]
  CSNK2A1 (119931418): casein kinase II subunit alpha [K03097; EC 2.7.11.1]
  CSNK2A2 (119934076): casein kinase II subunit alpha [K03097; EC 2.7.11.1]
  CSNK2B (119947088): casein kinase II subunit beta [K03115]
  TNF (119947339): tumor necrosis factor superfamily, member 2 [K03156]
  EIF2S1 (119944715): translation initiation factor 2 subunit 1 [K03237]
  119947300: heat shock 70 kDa protein 1A [K03283]
  119948181: LOW QUALITY PROTEIN: heat shock cognate 71 kDa protein-like [K03283]
  NDUFS1 (119930619): NADH dehydrogenase (ubiquinone) Fe-S protein 1 [K03934; EC 7.1.1.2]
  NDUFS2 (119947127): NADH dehydrogenase (ubiquinone) Fe-S protein 2 [K03935; EC 7.1.1.2]
  NDUFS3 (119943936): NADH dehydrogenase (ubiquinone) Fe-S protein 3 [K03936; EC 7.1.1.2]
  NDUFS4 (119944798): NADH dehydrogenase (ubiquinone) Fe-S protein 4 [K03937]
  NDUFS5 (119938051): NADH dehydrogenase (ubiquinone) Fe-S protein 5 [K03938]
  NDUFS6 (119948859): NADH dehydrogenase (ubiquinone) Fe-S protein 6 [K03939]
  NDUFS7 (119950006): NADH dehydrogenase (ubiquinone) Fe-S protein 7 [K03940; EC 7.1.1.2]
  NDUFS8 (119943415): NADH dehydrogenase (ubiquinone) Fe-S protein 8 [K03941; EC 7.1.1.2]
  119949920: NADH dehydrogenase (ubiquinone) Fe-S protein 8 [K03941; EC 7.1.1.2]
  NDUFV1 (119943386): NADH dehydrogenase (ubiquinone) flavoprotein 1 [K03942; EC 7.1.1.2]
  NDUFV2 (119928554): NADH dehydrogenase (ubiquinone) flavoprotein 2 [K03943; EC 7.1.1.2]
  NDUFV3 (119940155): NADH dehydrogenase (ubiquinone) flavoprotein 3 [K03944]
  NDUFA1 (119930116): NADH dehydrogenase (ubiquinone) 1 alpha subcomplex subunit 1 [K03945]
  NDUFA2 (119949486): NADH dehydrogenase (ubiquinone) 1 alpha subcomplex subunit 2 [K03946]
  NDUFA3 (119933203): NADH dehydrogenase (ubiquinone) 1 alpha subcomplex subunit 3 [K03947]
  COXFA4L2 (119933522): NADH dehydrogenase (ubiquinone) 1 alpha subcomplex subunit 4 [K03948]
  COXFA4 (119949688): NADH dehydrogenase (ubiquinone) 1 alpha subcomplex subunit 4 [K03948]
  NDUFA5 (119933532): NADH dehydrogenase (ubiquinone) 1 alpha subcomplex subunit 5 [K03949]
  119930805: NADH dehydrogenase (ubiquinone) 1 alpha subcomplex subunit 6 [K03950]
  NDUFA6 (119936824): NADH dehydrogenase (ubiquinone) 1 alpha subcomplex subunit 6 [K03950]
  NDUFA7 (119949958): NADH dehydrogenase (ubiquinone) 1 alpha subcomplex subunit 7 [K03951]
  NDUFA8 (119927275): NADH dehydrogenase (ubiquinone) 1 alpha subcomplex subunit 8 [K03952]
  NDUFA9 (119946467): NADH dehydrogenase (ubiquinone) 1 alpha subcomplex subunit 9 [K03953]
  NDUFA10 (119930542): NADH dehydrogenase (ubiquinone) 1 alpha subcomplex subunit 10 [K03954]
  NDUFAB1 (119942124): NADH dehydrogenase (ubiquinone) 1 alpha/beta subcomplex 1, acyl-carrier protein [K03955]
  NDUFA11 (119950518): NADH dehydrogenase (ubiquinone) 1 alpha subcomplex subunit 11 [K03956]
  NDUFB1 (119930526): NADH dehydrogenase (ubiquinone) 1 beta subcomplex subunit 1 [K03957]
  NDUFB2 (119933660): NADH dehydrogenase (ubiquinone) 1 beta subcomplex subunit 2 [K03958]
  NDUFB3 (119930491): NADH dehydrogenase (ubiquinone) 1 beta subcomplex subunit 3 [K03959]
  NDUFB4 (119938354): NADH dehydrogenase (ubiquinone) 1 beta subcomplex subunit 4 [K03960]
  NDUFB5 (119925436): NADH dehydrogenase (ubiquinone) 1 beta subcomplex subunit 5 [K03961]
  NDUFB6 (119948029): NADH dehydrogenase (ubiquinone) 1 beta subcomplex subunit 6 [K03962]
  NDUFB7 (119950170): NADH dehydrogenase (ubiquinone) 1 beta subcomplex subunit 7 [K03963]
  NDUFB8 (119938270): NADH dehydrogenase (ubiquinone) 1 beta subcomplex subunit 8 [K03964]
  NDUFB9 (119940130): NADH dehydrogenase (ubiquinone) 1 beta subcomplex subunit 9 [K03965]
  NDUFB10 (119942439): NADH dehydrogenase (ubiquinone) 1 beta subcomplex subunit 10 [K03966]
  NDUFC1 (119935744): NADH dehydrogenase (ubiquinone) 1 subunit C1 [K03967]
  119941475: NADH dehydrogenase (ubiquinone) 1 subunit C2 [K03968]
  C1QA (119928338): complement C1q subcomponent subunit A [K03986]
  C1QB (119928410): complement C1q subcomponent subunit B [K03987]
  C1QC (119928494): complement C1q subcomponent subunit C [K03988]
  C5 (119926547): complement component 5 [K03994]
  C6 (119925784): complement component 6 [K03995]
  C7 (119925818): complement component 7 [K03996]
  C8A (119933739): complement component 8 subunit alpha [K03997]
  C8B (119933263): complement component 8 subunit beta [K03998]
  C8G (119946541): complement component 8 subunit gamma [K03999]
  C9 (119925207): complement component 9 [K04000]
  PRKACB (119927388): protein kinase A [K04345; EC 2.7.11.11]
  PRKACA (119950232): protein kinase A [K04345; EC 2.7.11.11]
  PPP3CB (119925901): serine/threonine-protein phosphatase 2B catalytic subunit [K04348; EC 3.1.3.16]
  PPP3CC (119928491): serine/threonine-protein phosphatase 2B catalytic subunit [K04348; EC 3.1.3.16]
  PPP3CA (119947579): serine/threonine-protein phosphatase 2B catalytic subunit [K04348; EC 3.1.3.16]
  MAPK3 (119942057): mitogen-activated protein kinase 1/3 [K04371; EC 2.7.11.24]
  ATF4 (119937182): cyclic AMP-dependent transcription factor ATF-4 [K04374]
  119934109: interleukin 1 alpha [K04383]
  RAC1 (119941935): Ras-related C3 botulinum toxin substrate 1 [K04392]
  CASP9 (119928374): caspase 9 [K04399; EC 3.4.22.62]
  MAPK8 (119925914): mitogen-activated protein kinase 8/9/10 (c-Jun N-terminal kinase) [K04440; EC 2.7.11.24]
  MAPK10 (119947643): mitogen-activated protein kinase 8/9/10 (c-Jun N-terminal kinase) [K04440; EC 2.7.11.24]
  MAPK9 (119949288): mitogen-activated protein kinase 8/9/10 (c-Jun N-terminal kinase) [K04440; EC 2.7.11.24]
  MAPK13 (119930896): p38 MAP kinase [K04441; EC 2.7.11.24]
  MAPK14 (119930897): p38 MAP kinase [K04441; EC 2.7.11.24]
  MAPK11 (119937134): p38 MAP kinase [K04441; EC 2.7.11.24]
  MAPK12 (119937152): p38 MAP kinase [K04441; EC 2.7.11.24]
  ATF2 (119932164): cyclic AMP-dependent transcription factor ATF-2 [K04450]
  DDIT3 (119933538): DNA damage-inducible transcript 3 [K04452]
  119934295: interleukin 1 beta [K04519]
  SOD1 (119945213): superoxide dismutase, Cu-Zn family [K04565; EC 1.15.1.1]
  CACNA1B (119946482): voltage-dependent calcium channel N type alpha-1B [K04849]
  CACNA1C (119946470): voltage-dependent calcium channel L type alpha-1C [K04850]
  CACNA1D (119919957): voltage-dependent calcium channel L type alpha-1D [K04851]
  CACNA1F (119929550): voltage-dependent calcium channel L type alpha-1F [K04853]
  CACNA1S (119930412): voltage-dependent calcium channel L type alpha-1S [K04857]
  ITPR1 (119950461): inositol 1,4,5-triphosphate receptor type 1 [K04958]
  ITPR2 (119940443): inositol 1,4,5-triphosphate receptor type 2 [K04959]
  ITPR3 (119930914): inositol 1,4,5-triphosphate receptor type 3 [K04960]
  RYR1 (119946168): ryanodine receptor 1 [K04961]
  RYR2 (119940762): ryanodine receptor 2 [K04962]
  RYR3 (119921043): ryanodine receptor 3 [K04963]
  GRIN1 (119946491): glutamate receptor ionotropic, NMDA 1 [K05208]
  GRIN2A (119942596): glutamate receptor ionotropic, NMDA 2A [K05209]
  GRIN2B (119946628): glutamate receptor ionotropic, NMDA 2B [K05210]
  GRIN2C (119921950): glutamate receptor ionotropic, NMDA 2C [K05211]
  GRIN2D (119933350): glutamate receptor ionotropic, NMDA 2D [K05212]
  GRIN3A (119948101): glutamate receptor ionotropic, NMDA 3A [K05213]
  GRIN3B (119919585): glutamate receptor ionotropic, NMDA 3B [K05214]
  IL6 (119922828): interleukin 6 [K05405]
  PRNP (119928425): prion protein [K05634]
  LAMC1 (119937965): laminin, gamma 1 [K05635]
  FYN (119940689): tyrosine-protein kinase Fyn [K05703; EC 2.7.10.2]
  VDAC1 (119950105): voltage-dependent anion channel protein 1 [K05862]
  SLC25A31 (119929865): solute carrier family 25 (mitochondrial adenine nucleotide translocator), member 4/5/6/31 [K05863]
  SLC25A5 (119929957): solute carrier family 25 (mitochondrial adenine nucleotide translocator), member 4/5/6/31 [K05863]
  SLC25A4 (119935731): solute carrier family 25 (mitochondrial adenine nucleotide translocator), member 4/5/6/31 [K05863]
  CREB1 (119945405): cyclic AMP-responsive element-binding protein 1 [K05870]
  PRKCD (119919973): novel protein kinase C delta type [K06068; EC 2.7.11.13]
  PPP3R1 (119932375): serine/threonine-protein phosphatase 2B regulatory subunit [K06268]
  CAV1 (119933614): caveolin 1 [K06278]
  NCAM1 (119934977): neural cell adhesion molecule [K06491]
  NCAM2 (119945066): neural cell adhesion molecule [K06491]
  ADRM1 (119931310): 26S proteasome regulatory subunit N13 [K06691]
  PSMD9 (119942379): 26S proteasome regulatory subunit N4 [K06693]
  119932961: tubulin alpha-1C chain isoform X1 [K07374]
  TUBB4A (119919789): tubulin beta [K07375]
  TUBB6 (119928279): tubulin beta [K07375]
  TUBB1 (119931588): tubulin beta [K07375]
  TUBB3 (119934789): tubulin beta [K07375]
  TUBB4B (119946424): tubulin beta [K07375]
  119946685: tubulin beta [K07375]
  119946686: tubulin beta [K07375]
  TUBB (119947404): tubulin beta [K07375]
  RAC2 (119936808): Ras-related C3 botulinum toxin substrate 2 [K07860]
  119934637: cytochrome b-245, alpha polypeptide [K08009]
  NCF2 (119938118): neutrophil cytosolic factor 2 [K08010]
  NCF1 (119939396): neutrophil cytosolic factor 1 [K08011]
  NCF4 (119937030): neutrophil cytosolic factor 4 [K08012]
  EIF2AK3 (119932834): eukaryotic translation initiation factor 2-alpha kinase 3 [K08860; EC 2.7.11.1]
  CREB5 (119944930): cyclic AMP-responsive element-binding protein 5 [K09047]
  CREB3 (119922901): cyclic AMP-responsive element-binding protein 3 [K09048]
  CREB3L2 (119933643): cyclic AMP-responsive element-binding protein 3 [K09048]
  CREB3L1 (119943363): cyclic AMP-responsive element-binding protein 3 [K09048]
  CREB3L4 (119947006): cyclic AMP-responsive element-binding protein 3 [K09048]
  CREB3L3 (119949635): cyclic AMP-responsive element-binding protein 3 [K09048]
  ATF6B (119947052): cyclic AMP-dependent transcription factor ATF-6 beta [K09049]
  EGR1 (119949680): early growth response protein 1 [K09203]
  HSPA5 (119926684): endoplasmic reticulum chaperone BiP [K09490; EC 5.6.1.10]
  STIP1 (119943833): stress-induced-phosphoprotein 1 [K09553]
  PPIF (119925842): peptidyl-prolyl isomerase F (cyclophilin D) [K09565; EC 5.2.1.8]
  KIF5C (119932505): kinesin family member 5 (plus-end-directed kinesin ATPase) [K10396; EC 5.6.1.3]
  KIF5A (119933417): kinesin family member 5 (plus-end-directed kinesin ATPase) [K10396; EC 5.6.1.3]
  KIF5B (119936050): kinesin family member 5 (plus-end-directed kinesin ATPase) [K10396; EC 5.6.1.3]
  KLC1 (119932259): kinesin light chain [K10407]
  KLC4 (119940746): kinesin light chain [K10407]
  KLC2 (119943466): kinesin light chain [K10407]
  KLC3 (119946186): kinesin light chain [K10407]
  SEM1 (119950382): 26 proteasome complex subunit DSS1 [K10881]
  NDUFB11 (119930102): NADH dehydrogenase (ubiquinone) 1 beta subcomplex subunit 11 [K11351]
  NDUFA12 (119936832): NADH dehydrogenase (ubiquinone) 1 alpha subcomplex subunit 12 [K11352]
  NDUFA13 (119919913): NADH dehydrogenase (ubiquinone) 1 alpha subcomplex subunit 13 [K11353]
  119929472: caveolin 2 [K12958]
  CAV2 (119933393): caveolin 2 [K12958]
  CAV3 (119919645): caveolin 3 [K12959]
  VDAC2 (119925910): voltage-dependent anion channel protein 2 [K15040]
  VDAC3 (119928273): voltage-dependent anion channel protein 3 [K15041]
  MCU (119925299): calcium uniporter protein, mitochondrial [K20858]
  CYBB (119940386): NADPH oxidase 2 [K21421; EC 1.-.-.-]
